Organism: Eragrostis tef
Source: PlantRegMap
Method: promoter scan with the factor's binding motif, no further support

Genes with the motif in their promoter (706):
augustus_masked-C8457417-abinit-gene-0.0, augustus_masked-C8482897-abinit-gene-0.0, augustus_masked-scaffold10291-abinit-gene-0.1, augustus_masked-scaffold10432-abinit-gene-0.3, augustus_masked-scaffold11118-abinit-gene-0.1, augustus_masked-scaffold1140-abinit-gene-0.1, augustus_masked-scaffold1275-abinit-gene-0.5, augustus_masked-scaffold1418-abinit-gene-1.9, augustus_masked-scaffold14922-abinit-gene-0.0, augustus_masked-scaffold15571-abinit-gene-0.4, augustus_masked-scaffold1691-abinit-gene-0.1, augustus_masked-scaffold1754-abinit-gene-0.1, augustus_masked-scaffold1860-abinit-gene-0.5, augustus_masked-scaffold1882-abinit-gene-1.12, augustus_masked-scaffold1976-abinit-gene-3.5, augustus_masked-scaffold2312-abinit-gene-0.10, augustus_masked-scaffold2466-abinit-gene-0.3, augustus_masked-scaffold2795-abinit-gene-0.4, augustus_masked-scaffold2814-abinit-gene-0.6, augustus_masked-scaffold2885-abinit-gene-0.3, augustus_masked-scaffold2891-abinit-gene-1.0, augustus_masked-scaffold2966-abinit-gene-0.8, augustus_masked-scaffold2981-abinit-gene-1.5, augustus_masked-scaffold3102-abinit-gene-0.9, augustus_masked-scaffold3179-abinit-gene-0.3,
augustus_masked-scaffold3223-abinit-gene-0.11, augustus_masked-scaffold3430-abinit-gene-1.8, augustus_masked-scaffold3642-abinit-gene-0.0, augustus_masked-scaffold3872-abinit-gene-0.3, augustus_masked-scaffold3971-abinit-gene-0.11, augustus_masked-scaffold4003-abinit-gene-0.6, augustus_masked-scaffold409-abinit-gene-0.7, augustus_masked-scaffold4107-abinit-gene-0.1, augustus_masked-scaffold466-abinit-gene-1.8, augustus_masked-scaffold475-abinit-gene-0.0, augustus_masked-scaffold493-abinit-gene-1.5, augustus_masked-scaffold519-abinit-gene-0.2, augustus_masked-scaffold5289-abinit-gene-1.0, augustus_masked-scaffold5387-abinit-gene-0.2, augustus_masked-scaffold5434-abinit-gene-0.5, augustus_masked-scaffold5741-abinit-gene-0.1, augustus_masked-scaffold587-abinit-gene-1.15, augustus_masked-scaffold616-abinit-gene-1.10, augustus_masked-scaffold6245-abinit-gene-1.1, augustus_masked-scaffold6283-abinit-gene-1.11, augustus_masked-scaffold6736-abinit-gene-1.3, augustus_masked-scaffold7400-abinit-gene-0.2, augustus_masked-scaffold7569-abinit-gene-0.1, augustus_masked-scaffold7657-abinit-gene-0.0, augustus_masked-scaffold8837-abinit-gene-0.7,
augustus_masked-scaffold955-abinit-gene-1.10, augustus_masked-scaffold9806-abinit-gene-0.0, maker-C8401027-snap-gene-0.3, maker-scaffold10083-snap-gene-0.18, maker-scaffold101-snap-gene-1.41, maker-scaffold101-snap-gene-2.9, maker-scaffold1023-snap-gene-0.45, maker-scaffold1028-augustus-gene-2.29, maker-scaffold10356-snap-gene-0.5, maker-scaffold10365-snap-gene-0.47, maker-scaffold1039-augustus-gene-0.39, maker-scaffold1039-augustus-gene-0.44, maker-scaffold10437-augustus-gene-0.19, maker-scaffold1046-augustus-gene-0.24, maker-scaffold105-augustus-gene-3.38, maker-scaffold105-augustus-gene-3.50, maker-scaffold105-snap-gene-2.62, maker-scaffold105-snap-gene-5.86, maker-scaffold1050-augustus-gene-0.40, maker-scaffold10508-augustus-gene-0.20, maker-scaffold1052-snap-gene-1.53, maker-scaffold1058-augustus-gene-0.7, maker-scaffold10605-augustus-gene-0.19, maker-scaffold1067-snap-gene-1.45, maker-scaffold1075-augustus-gene-0.29,
maker-scaffold10781-snap-gene-0.18, maker-scaffold10808-snap-gene-0.18, maker-scaffold1084-augustus-gene-1.31, maker-scaffold10896-snap-gene-0.42, maker-scaffold10898-snap-gene-0.25, maker-scaffold1097-augustus-gene-0.32, maker-scaffold1098-augustus-gene-4.16, maker-scaffold11-snap-gene-0.19, maker-scaffold11011-snap-gene-0.46, maker-scaffold11062-snap-gene-0.21, maker-scaffold11114-augustus-gene-0.42, maker-scaffold1113-snap-gene-0.35, maker-scaffold11146-snap-gene-0.23, maker-scaffold1118-augustus-gene-1.32, maker-scaffold1118-snap-gene-2.38, maker-scaffold11367-snap-gene-0.51, maker-scaffold114-augustus-gene-0.22, maker-scaffold1146-augustus-gene-0.30, maker-scaffold1152-augustus-gene-2.49, maker-scaffold11605-snap-gene-0.44, maker-scaffold11873-augustus-gene-0.4, maker-scaffold11886-augustus-gene-0.9, maker-scaffold11985-snap-gene-0.15, maker-scaffold11989-augustus-gene-0.30, maker-scaffold12047-snap-gene-0.42,
maker-scaffold12179-snap-gene-0.19, maker-scaffold1218-augustus-gene-0.18, maker-scaffold1279-augustus-gene-1.35, maker-scaffold12799-snap-gene-0.9, maker-scaffold1293-snap-gene-0.45, maker-scaffold12988-augustus-gene-0.19, maker-scaffold13037-augustus-gene-0.3, maker-scaffold13088-snap-gene-0.20, maker-scaffold131-snap-gene-0.28, maker-scaffold1314-snap-gene-2.53, maker-scaffold1314-snap-gene-4.53, maker-scaffold13217-snap-gene-0.29, maker-scaffold1325-snap-gene-0.30, maker-scaffold13283-snap-gene-0.5, maker-scaffold1334-snap-gene-0.49, maker-scaffold1334-snap-gene-0.56, maker-scaffold13803-snap-gene-0.33, maker-scaffold13894-augustus-gene-0.12, maker-scaffold1418-snap-gene-0.45, maker-scaffold14181-augustus-gene-0.15, maker-scaffold1426-snap-gene-0.19, maker-scaffold14396-augustus-gene-0.22, maker-scaffold14478-augustus-gene-0.5, maker-scaffold14489-augustus-gene-0.26, maker-scaffold14621-snap-gene-0.5,
maker-scaffold14638-snap-gene-0.6, maker-scaffold1464-augustus-gene-0.41, maker-scaffold1468-augustus-gene-0.39, maker-scaffold1471-snap-gene-0.26, maker-scaffold1492-snap-gene-0.31, maker-scaffold14931-snap-gene-0.23, maker-scaffold15-snap-gene-1.47, maker-scaffold1505-augustus-gene-0.12, maker-scaffold1506-augustus-gene-0.17, maker-scaffold15061-augustus-gene-0.22, maker-scaffold1520-snap-gene-0.15, maker-scaffold15305-snap-gene-0.11, maker-scaffold1536-snap-gene-2.45, maker-scaffold15530-augustus-gene-0.10, maker-scaffold1568-snap-gene-0.33, maker-scaffold15753-snap-gene-0.19, maker-scaffold1577-snap-gene-1.46, maker-scaffold15791-augustus-gene-0.9, maker-scaffold1587-augustus-gene-0.25, maker-scaffold1597-augustus-gene-1.35, maker-scaffold16025-snap-gene-0.29, maker-scaffold1639-snap-gene-0.24, maker-scaffold1654-snap-gene-0.36, maker-scaffold1667-snap-gene-1.17, maker-scaffold1668-snap-gene-0.52,
maker-scaffold1669-snap-gene-3.43, maker-scaffold1672-snap-gene-0.40, maker-scaffold1676-snap-gene-0.33, maker-scaffold1702-snap-gene-0.40, maker-scaffold171-augustus-gene-0.21, maker-scaffold17177-snap-gene-0.3, maker-scaffold1728-augustus-gene-0.39, maker-scaffold17415-snap-gene-0.22, maker-scaffold1753-augustus-gene-1.23, maker-scaffold17729-augustus-gene-0.15, maker-scaffold1785-snap-gene-0.27, maker-scaffold1795-snap-gene-0.32, maker-scaffold1798-snap-gene-0.57, maker-scaffold1800-snap-gene-0.25, maker-scaffold1813-augustus-gene-2.29, maker-scaffold1817-snap-gene-0.35, maker-scaffold1818-snap-gene-0.36, maker-scaffold1849-snap-gene-1.51, maker-scaffold1886-snap-gene-1.56, maker-scaffold1892-augustus-gene-2.12, maker-scaffold1906-augustus-gene-1.41, maker-scaffold1906-augustus-gene-2.44, maker-scaffold19078-augustus-gene-0.6, maker-scaffold1913-augustus-gene-0.33, maker-scaffold1931-augustus-gene-0.41,
maker-scaffold1945-snap-gene-0.43, maker-scaffold19468-snap-gene-0.6, maker-scaffold196-augustus-gene-0.34, maker-scaffold1973-snap-gene-0.38, maker-scaffold20-augustus-gene-1.44, maker-scaffold2018-augustus-gene-1.32, maker-scaffold2018-snap-gene-0.26, maker-scaffold2019-snap-gene-0.42, maker-scaffold2042-snap-gene-3.43, maker-scaffold2045-augustus-gene-2.48, maker-scaffold2045-snap-gene-0.49, maker-scaffold2046-snap-gene-0.45, maker-scaffold20583-augustus-gene-0.9, maker-scaffold2066-augustus-gene-1.18, maker-scaffold2070-augustus-gene-0.43, maker-scaffold2071-augustus-gene-1.42, maker-scaffold2085-snap-gene-1.40, maker-scaffold21-augustus-gene-2.34, maker-scaffold2118-augustus-gene-1.27, maker-scaffold214-augustus-gene-1.37, maker-scaffold2165-augustus-gene-1.30, maker-scaffold217-snap-gene-2.52, maker-scaffold2176-augustus-gene-0.29, maker-scaffold219-augustus-gene-0.26, maker-scaffold22-snap-gene-0.43,
maker-scaffold2205-augustus-gene-1.32, maker-scaffold2209-snap-gene-0.36, maker-scaffold2214-augustus-gene-0.35, maker-scaffold2227-augustus-gene-1.36, maker-scaffold2227-augustus-gene-1.42, maker-scaffold2229-snap-gene-1.37, maker-scaffold2268-augustus-gene-0.8, maker-scaffold2269-snap-gene-0.6, maker-scaffold2283-augustus-gene-0.28, maker-scaffold2290-snap-gene-0.25, maker-scaffold233-augustus-gene-2.25, maker-scaffold2338-augustus-gene-0.21, maker-scaffold2368-snap-gene-1.53, maker-scaffold2379-augustus-gene-0.16, maker-scaffold2380-snap-gene-2.44, maker-scaffold2404-augustus-gene-1.45, maker-scaffold2406-augustus-gene-0.18, maker-scaffold243-augustus-gene-0.31, maker-scaffold2435-augustus-gene-0.34, maker-scaffold2464-augustus-gene-0.29, maker-scaffold2483-snap-gene-0.44, maker-scaffold25-augustus-gene-0.25, maker-scaffold2528-snap-gene-0.32, maker-scaffold2533-augustus-gene-1.31, maker-scaffold2533-augustus-gene-1.32,
maker-scaffold2566-snap-gene-1.69, maker-scaffold2567-snap-gene-0.24, maker-scaffold2575-augustus-gene-0.23, maker-scaffold2585-snap-gene-0.44, maker-scaffold2595-snap-gene-0.27, maker-scaffold2606-snap-gene-1.25, maker-scaffold2626-snap-gene-0.59, maker-scaffold2626-snap-gene-0.61, maker-scaffold2626-snap-gene-0.65, maker-scaffold2627-augustus-gene-0.28, maker-scaffold263-augustus-gene-1.28, maker-scaffold2636-snap-gene-0.31, maker-scaffold2667-augustus-gene-0.19, maker-scaffold267-snap-gene-0.5, maker-scaffold2676-snap-gene-1.22, maker-scaffold269-augustus-gene-1.31, maker-scaffold269-snap-gene-2.87, maker-scaffold2690-snap-gene-0.10, maker-scaffold2697-augustus-gene-1.41, maker-scaffold2703-snap-gene-0.36, maker-scaffold2717-snap-gene-0.45, maker-scaffold2724-augustus-gene-0.44, maker-scaffold2726-augustus-gene-0.34, maker-scaffold2730-snap-gene-0.40, maker-scaffold2759-snap-gene-0.20,
maker-scaffold2762-snap-gene-0.37, maker-scaffold277-augustus-gene-0.13, maker-scaffold2814-snap-gene-1.38, maker-scaffold2850-augustus-gene-1.13, maker-scaffold2868-snap-gene-0.40, maker-scaffold2880-snap-gene-1.33, maker-scaffold2893-snap-gene-1.42, maker-scaffold2894-augustus-gene-0.29, maker-scaffold2905-augustus-gene-1.36, maker-scaffold2910-snap-gene-2.43, maker-scaffold2914-snap-gene-2.32, maker-scaffold2929-snap-gene-0.42, maker-scaffold2938-snap-gene-2.17, maker-scaffold2945-snap-gene-0.20, maker-scaffold2975-snap-gene-0.28, maker-scaffold2987-snap-gene-0.43, maker-scaffold3042-augustus-gene-0.41, maker-scaffold305-augustus-gene-0.24, maker-scaffold3083-augustus-gene-0.26, maker-scaffold3091-snap-gene-1.51, maker-scaffold3097-snap-gene-0.32, maker-scaffold3111-augustus-gene-0.10, maker-scaffold3111-snap-gene-0.12, maker-scaffold3120-augustus-gene-0.25, maker-scaffold3126-snap-gene-0.43,
maker-scaffold314-snap-gene-0.34, maker-scaffold3140-augustus-gene-1.54, maker-scaffold315-augustus-gene-2.17, maker-scaffold3247-augustus-gene-1.44, maker-scaffold3250-snap-gene-0.45, maker-scaffold326-augustus-gene-0.37, maker-scaffold3271-snap-gene-1.57, maker-scaffold3285-augustus-gene-0.33, maker-scaffold3287-augustus-gene-0.32, maker-scaffold3287-augustus-gene-0.33, maker-scaffold3288-augustus-gene-0.40, maker-scaffold330-snap-gene-0.43, maker-scaffold3312-snap-gene-1.34, maker-scaffold3333-snap-gene-2.22, maker-scaffold3337-snap-gene-1.17, maker-scaffold3349-augustus-gene-0.36, maker-scaffold3350-snap-gene-0.40, maker-scaffold3358-augustus-gene-0.35, maker-scaffold3378-augustus-gene-0.32, maker-scaffold3392-snap-gene-0.74, maker-scaffold3400-augustus-gene-0.34, maker-scaffold3411-snap-gene-0.26, maker-scaffold3411-snap-gene-1.40, maker-scaffold3427-snap-gene-1.24, maker-scaffold3430-snap-gene-1.63,
maker-scaffold3442-augustus-gene-0.26, maker-scaffold3446-augustus-gene-0.28, maker-scaffold3463-augustus-gene-0.31, maker-scaffold3474-snap-gene-0.34, maker-scaffold3476-augustus-gene-0.39, maker-scaffold3480-snap-gene-0.33, maker-scaffold3519-snap-gene-1.35, maker-scaffold352-snap-gene-0.35, maker-scaffold3533-snap-gene-0.3, maker-scaffold3540-snap-gene-0.16, maker-scaffold3550-snap-gene-0.31, maker-scaffold357-snap-gene-1.35, maker-scaffold3570-snap-gene-0.40, maker-scaffold3597-augustus-gene-2.15, maker-scaffold3597-snap-gene-0.37, maker-scaffold3600-snap-gene-0.11, maker-scaffold3605-augustus-gene-1.37, maker-scaffold3605-snap-gene-0.24, maker-scaffold362-snap-gene-0.36, maker-scaffold3639-snap-gene-0.36, maker-scaffold3641-snap-gene-0.25, maker-scaffold3668-augustus-gene-1.44, maker-scaffold3668-snap-gene-1.54, maker-scaffold3674-augustus-gene-1.32, maker-scaffold3702-snap-gene-0.39,
maker-scaffold3703-snap-gene-0.19, maker-scaffold3705-snap-gene-2.47, maker-scaffold3732-snap-gene-0.26, maker-scaffold3751-snap-gene-0.4, maker-scaffold3759-snap-gene-0.38, maker-scaffold3838-snap-gene-2.35, maker-scaffold3901-augustus-gene-0.31, maker-scaffold3954-snap-gene-0.26, maker-scaffold3979-augustus-gene-1.14, maker-scaffold3990-snap-gene-0.29, maker-scaffold4-snap-gene-1.48, maker-scaffold4004-snap-gene-0.14, maker-scaffold401-augustus-gene-1.33, maker-scaffold404-snap-gene-3.37, maker-scaffold405-augustus-gene-0.26, maker-scaffold4058-snap-gene-0.32, maker-scaffold4064-snap-gene-1.27, maker-scaffold4071-snap-gene-0.24, maker-scaffold4071-snap-gene-0.25, maker-scaffold4103-augustus-gene-0.22, maker-scaffold4106-augustus-gene-0.28, maker-scaffold4117-snap-gene-1.41, maker-scaffold414-snap-gene-0.37, maker-scaffold4155-augustus-gene-0.8, maker-scaffold416-snap-gene-1.27,
maker-scaffold4163-augustus-gene-0.30, maker-scaffold4165-snap-gene-1.21, maker-scaffold4186-snap-gene-0.47, maker-scaffold4219-augustus-gene-0.57, maker-scaffold4231-augustus-gene-0.20, maker-scaffold426-snap-gene-2.11, maker-scaffold4260-augustus-gene-0.24, maker-scaffold4273-snap-gene-0.21, maker-scaffold4286-snap-gene-0.27, maker-scaffold4304-augustus-gene-0.20, maker-scaffold4325-snap-gene-0.20, maker-scaffold433-augustus-gene-2.60, maker-scaffold434-augustus-gene-1.55, maker-scaffold4341-augustus-gene-0.15, maker-scaffold435-augustus-gene-0.28, maker-scaffold4431-augustus-gene-1.35, maker-scaffold4452-augustus-gene-1.39, maker-scaffold4454-augustus-gene-0.14, maker-scaffold449-augustus-gene-0.31, maker-scaffold4525-augustus-gene-0.20, maker-scaffold456-snap-gene-0.45, maker-scaffold4564-snap-gene-0.44, maker-scaffold4598-snap-gene-0.15, maker-scaffold4599-snap-gene-1.43, maker-scaffold462-augustus-gene-1.40,
maker-scaffold4646-augustus-gene-0.24, maker-scaffold4647-augustus-gene-0.24, maker-scaffold465-augustus-gene-0.27, maker-scaffold4661-augustus-gene-1.14, maker-scaffold4685-augustus-gene-0.36, maker-scaffold4687-snap-gene-1.48, maker-scaffold4696-snap-gene-0.31, maker-scaffold4725-snap-gene-0.30, maker-scaffold474-augustus-gene-0.35, maker-scaffold4768-augustus-gene-0.12, maker-scaffold4793-augustus-gene-0.19, maker-scaffold4797-augustus-gene-1.16, maker-scaffold4798-augustus-gene-2.44, maker-scaffold4829-augustus-gene-0.45, maker-scaffold4841-snap-gene-0.32, maker-scaffold4884-snap-gene-0.35, maker-scaffold491-snap-gene-0.27, maker-scaffold4919-snap-gene-0.50, maker-scaffold4924-snap-gene-1.37, maker-scaffold493-snap-gene-1.43, maker-scaffold4944-snap-gene-0.30, maker-scaffold495-snap-gene-0.38, maker-scaffold4964-augustus-gene-0.21, maker-scaffold4964-snap-gene-0.25, maker-scaffold4967-snap-gene-1.27,
maker-scaffold4972-augustus-gene-0.11, maker-scaffold5022-snap-gene-0.19, maker-scaffold5028-snap-gene-0.20, maker-scaffold503-augustus-gene-0.19, maker-scaffold5072-augustus-gene-0.23, maker-scaffold5129-snap-gene-0.12, maker-scaffold5153-augustus-gene-1.12, maker-scaffold5167-augustus-gene-0.24, maker-scaffold5181-augustus-gene-0.28, maker-scaffold5190-augustus-gene-0.34, maker-scaffold52-augustus-gene-0.31, maker-scaffold5200-augustus-gene-0.33, maker-scaffold5212-snap-gene-0.6, maker-scaffold5224-snap-gene-0.30, maker-scaffold5229-snap-gene-0.8, maker-scaffold5285-snap-gene-0.15, maker-scaffold53-augustus-gene-0.27, maker-scaffold5306-augustus-gene-2.48, maker-scaffold5311-snap-gene-0.36, maker-scaffold5313-snap-gene-0.38, maker-scaffold5315-snap-gene-1.28, maker-scaffold5319-augustus-gene-0.30, maker-scaffold5319-snap-gene-0.38, maker-scaffold5345-augustus-gene-0.32, maker-scaffold5350-snap-gene-0.56,
maker-scaffold536-augustus-gene-0.10, maker-scaffold5362-snap-gene-0.36, maker-scaffold5368-augustus-gene-1.30, maker-scaffold5394-snap-gene-0.24, maker-scaffold5398-snap-gene-0.29, maker-scaffold5421-augustus-gene-0.42, maker-scaffold5437-snap-gene-0.23, maker-scaffold5446-snap-gene-0.38, maker-scaffold548-snap-gene-0.36, maker-scaffold5486-augustus-gene-0.37, maker-scaffold5501-snap-gene-0.11, maker-scaffold553-augustus-gene-2.37, maker-scaffold553-snap-gene-5.28, maker-scaffold553-snap-gene-5.30, maker-scaffold5538-augustus-gene-0.30, maker-scaffold5547-augustus-gene-0.41, maker-scaffold5550-snap-gene-1.41, maker-scaffold5558-snap-gene-1.31, maker-scaffold5583-snap-gene-0.22, maker-scaffold560-snap-gene-0.37, maker-scaffold5600-snap-gene-1.53, maker-scaffold5643-augustus-gene-0.25, maker-scaffold5669-snap-gene-0.29, maker-scaffold567-augustus-gene-1.11, maker-scaffold5682-augustus-gene-0.43,
maker-scaffold5687-augustus-gene-0.28, maker-scaffold5714-snap-gene-1.32, maker-scaffold573-snap-gene-0.28, maker-scaffold5780-snap-gene-1.81, maker-scaffold5803-snap-gene-0.41, maker-scaffold5851-snap-gene-0.51, maker-scaffold5884-snap-gene-1.49, maker-scaffold5898-snap-gene-0.38, maker-scaffold5926-augustus-gene-1.46, maker-scaffold5926-snap-gene-1.51, maker-scaffold5955-augustus-gene-0.28, maker-scaffold5955-snap-gene-0.29, maker-scaffold5976-augustus-gene-0.10, maker-scaffold599-augustus-gene-1.33, maker-scaffold5995-augustus-gene-2.26, maker-scaffold6005-augustus-gene-0.15, maker-scaffold6031-snap-gene-0.72, maker-scaffold6042-snap-gene-1.63, maker-scaffold6081-snap-gene-1.32, maker-scaffold609-snap-gene-0.30, maker-scaffold6137-snap-gene-0.33, maker-scaffold6206-snap-gene-0.34, maker-scaffold6219-snap-gene-0.45, maker-scaffold6245-augustus-gene-0.24, maker-scaffold6260-snap-gene-0.11,
maker-scaffold6271-augustus-gene-0.27, maker-scaffold628-augustus-gene-1.46, maker-scaffold6284-augustus-gene-0.31, maker-scaffold6289-augustus-gene-0.41, maker-scaffold632-snap-gene-0.49, maker-scaffold633-snap-gene-2.29, maker-scaffold637-augustus-gene-0.31, maker-scaffold6374-augustus-gene-0.27, maker-scaffold6409-snap-gene-0.37, maker-scaffold643-augustus-gene-0.30, maker-scaffold643-augustus-gene-1.42, maker-scaffold6442-snap-gene-0.58, maker-scaffold6492-augustus-gene-0.53, maker-scaffold6505-augustus-gene-0.19, maker-scaffold6517-snap-gene-0.41, maker-scaffold653-augustus-gene-0.30, maker-scaffold653-augustus-gene-1.13, maker-scaffold6551-augustus-gene-0.29, maker-scaffold6552-snap-gene-0.45, maker-scaffold6608-augustus-gene-0.12, maker-scaffold6619-snap-gene-0.14, maker-scaffold664-augustus-gene-0.29, maker-scaffold6736-snap-gene-1.31, maker-scaffold6775-augustus-gene-0.40, maker-scaffold6812-snap-gene-1.36,
maker-scaffold6823-augustus-gene-1.29, maker-scaffold6829-snap-gene-0.42, maker-scaffold683-snap-gene-0.62, maker-scaffold6912-snap-gene-0.35, maker-scaffold6918-augustus-gene-2.17, maker-scaffold6947-augustus-gene-0.33, maker-scaffold6947-snap-gene-0.40, maker-scaffold6950-augustus-gene-1.38, maker-scaffold6950-snap-gene-1.47, maker-scaffold6950-snap-gene-1.49, maker-scaffold6975-augustus-gene-0.16, maker-scaffold6981-snap-gene-0.22, maker-scaffold6999-augustus-gene-0.17, maker-scaffold7018-augustus-gene-0.37, maker-scaffold7027-augustus-gene-0.24, maker-scaffold7027-augustus-gene-0.27, maker-scaffold7060-snap-gene-0.9, maker-scaffold7085-augustus-gene-0.46, maker-scaffold713-snap-gene-0.39, maker-scaffold7148-snap-gene-0.31, maker-scaffold7170-augustus-gene-0.30, maker-scaffold7212-snap-gene-0.3, maker-scaffold722-augustus-gene-0.27, maker-scaffold7243-augustus-gene-0.16, maker-scaffold7268-augustus-gene-0.46,
maker-scaffold7349-augustus-gene-1.34, maker-scaffold7379-augustus-gene-1.36, maker-scaffold738-augustus-gene-1.35, maker-scaffold7380-snap-gene-0.16, maker-scaffold7398-augustus-gene-0.31, maker-scaffold7427-snap-gene-0.48, maker-scaffold7433-augustus-gene-0.31, maker-scaffold7433-augustus-gene-0.36, maker-scaffold7437-augustus-gene-0.33, maker-scaffold7498-snap-gene-0.19, maker-scaffold753-snap-gene-0.1, maker-scaffold7646-augustus-gene-0.19, maker-scaffold7649-augustus-gene-0.40, maker-scaffold7658-augustus-gene-0.22, maker-scaffold7705-snap-gene-1.52, maker-scaffold7756-snap-gene-0.25, maker-scaffold7775-augustus-gene-0.20, maker-scaffold779-snap-gene-0.32, maker-scaffold781-snap-gene-3.46, maker-scaffold781-snap-gene-3.47, maker-scaffold7819-snap-gene-0.42, maker-scaffold782-snap-gene-1.32, maker-scaffold783-augustus-gene-1.53, maker-scaffold783-snap-gene-2.32, maker-scaffold784-augustus-gene-1.31,
maker-scaffold7883-augustus-gene-0.17, maker-scaffold8012-augustus-gene-1.37, maker-scaffold8016-snap-gene-0.8, maker-scaffold8020-snap-gene-0.29, maker-scaffold8032-snap-gene-1.31, maker-scaffold8051-snap-gene-0.18, maker-scaffold8089-augustus-gene-0.46, maker-scaffold8096-snap-gene-0.56, maker-scaffold815-augustus-gene-1.34, maker-scaffold816-snap-gene-0.42, maker-scaffold8180-snap-gene-0.15, maker-scaffold8181-augustus-gene-0.21, maker-scaffold825-augustus-gene-0.23, maker-scaffold8269-augustus-gene-0.49, maker-scaffold8270-snap-gene-0.45, maker-scaffold828-augustus-gene-0.55, maker-scaffold830-augustus-gene-0.27, maker-scaffold830-snap-gene-0.39, maker-scaffold832-snap-gene-1.26, maker-scaffold8367-snap-gene-0.35, maker-scaffold8421-augustus-gene-0.23, maker-scaffold8431-snap-gene-0.22, maker-scaffold8444-augustus-gene-0.33, maker-scaffold8451-snap-gene-0.34, maker-scaffold846-augustus-gene-0.22,
maker-scaffold846-augustus-gene-0.24, maker-scaffold854-snap-gene-0.43, maker-scaffold8591-snap-gene-0.3, maker-scaffold8652-augustus-gene-0.21, maker-scaffold87-augustus-gene-1.15, maker-scaffold878-augustus-gene-0.20, maker-scaffold8810-augustus-gene-0.35, maker-scaffold8810-augustus-gene-0.37, maker-scaffold8810-snap-gene-0.48, maker-scaffold8860-augustus-gene-0.27, maker-scaffold8873-augustus-gene-0.38, maker-scaffold888-augustus-gene-0.21, maker-scaffold8891-snap-gene-1.31, maker-scaffold8893-augustus-gene-0.15, maker-scaffold8933-snap-gene-0.9, maker-scaffold8942-augustus-gene-0.14, maker-scaffold895-augustus-gene-1.55, maker-scaffold8964-snap-gene-0.38, maker-scaffold8991-snap-gene-0.33, maker-scaffold90-augustus-gene-0.44, maker-scaffold9015-augustus-gene-0.30, maker-scaffold902-augustus-gene-1.27, maker-scaffold9069-augustus-gene-0.27, maker-scaffold9087-snap-gene-1.25, maker-scaffold9128-snap-gene-0.20,
maker-scaffold9162-augustus-gene-0.47, maker-scaffold919-snap-gene-0.26, maker-scaffold9237-augustus-gene-0.32, maker-scaffold929-snap-gene-0.24, maker-scaffold9291-snap-gene-0.11, maker-scaffold9365-snap-gene-0.44, maker-scaffold937-augustus-gene-0.47, maker-scaffold9387-augustus-gene-0.27, maker-scaffold941-augustus-gene-0.37, maker-scaffold9539-augustus-gene-0.42, maker-scaffold955-augustus-gene-0.35, maker-scaffold9560-augustus-gene-0.30, maker-scaffold9560-snap-gene-0.34, maker-scaffold9618-augustus-gene-0.4, maker-scaffold9748-snap-gene-0.12, maker-scaffold9775-snap-gene-0.40, maker-scaffold9786-snap-gene-0.47, maker-scaffold981-augustus-gene-2.37, maker-scaffold9823-augustus-gene-0.15, maker-scaffold984-snap-gene-0.41, maker-scaffold9896-augustus-gene-0.29, maker-scaffold9896-augustus-gene-1.36, maker-scaffold9896-augustus-gene-1.40, snap_masked-C8541459-abinit-gene-0.1, snap_masked-scaffold1003-abinit-gene-0.23,
snap_masked-scaffold10297-abinit-gene-0.16, snap_masked-scaffold1037-abinit-gene-0.17, snap_masked-scaffold1051-abinit-gene-0.45, snap_masked-scaffold11235-abinit-gene-0.5, snap_masked-scaffold11630-abinit-gene-0.2, snap_masked-scaffold12217-abinit-gene-0.4, snap_masked-scaffold12539-abinit-gene-0.4, snap_masked-scaffold1265-abinit-gene-0.19, snap_masked-scaffold1281-abinit-gene-2.26, snap_masked-scaffold1402-abinit-gene-1.15, snap_masked-scaffold1459-abinit-gene-0.29, snap_masked-scaffold1532-abinit-gene-0.16, snap_masked-scaffold1568-abinit-gene-1.14, snap_masked-scaffold16029-abinit-gene-0.14, snap_masked-scaffold1748-abinit-gene-0.3, snap_masked-scaffold1899-abinit-gene-0.34, snap_masked-scaffold200-abinit-gene-0.11, snap_masked-scaffold2071-abinit-gene-0.27, snap_masked-scaffold226-abinit-gene-0.18, snap_masked-scaffold2301-abinit-gene-1.31, snap_masked-scaffold2340-abinit-gene-0.13, snap_masked-scaffold2477-abinit-gene-0.7, snap_masked-scaffold2882-abinit-gene-0.4, snap_masked-scaffold2897-abinit-gene-0.14, snap_masked-scaffold2914-abinit-gene-0.11,
snap_masked-scaffold2957-abinit-gene-0.11, snap_masked-scaffold30-abinit-gene-0.21, snap_masked-scaffold3161-abinit-gene-0.21, snap_masked-scaffold3215-abinit-gene-0.12, snap_masked-scaffold3223-abinit-gene-1.25, snap_masked-scaffold3232-abinit-gene-0.3, snap_masked-scaffold3272-abinit-gene-2.9, snap_masked-scaffold3400-abinit-gene-2.22, snap_masked-scaffold3441-abinit-gene-0.33, snap_masked-scaffold3475-abinit-gene-0.22, snap_masked-scaffold3487-abinit-gene-0.19, snap_masked-scaffold3668-abinit-gene-0.13, snap_masked-scaffold3809-abinit-gene-1.17, snap_masked-scaffold3816-abinit-gene-0.18, snap_masked-scaffold3880-abinit-gene-0.16, snap_masked-scaffold391-abinit-gene-0.15, snap_masked-scaffold3997-abinit-gene-0.27, snap_masked-scaffold409-abinit-gene-1.20, snap_masked-scaffold4174-abinit-gene-1.22, snap_masked-scaffold435-abinit-gene-1.20, snap_masked-scaffold442-abinit-gene-0.25, snap_masked-scaffold4505-abinit-gene-0.17, snap_masked-scaffold4579-abinit-gene-0.13, snap_masked-scaffold4599-abinit-gene-0.13, snap_masked-scaffold4703-abinit-gene-0.15,
snap_masked-scaffold4703-abinit-gene-0.25, snap_masked-scaffold4829-abinit-gene-1.11, snap_masked-scaffold5498-abinit-gene-0.14, snap_masked-scaffold555-abinit-gene-1.20, snap_masked-scaffold5749-abinit-gene-0.31, snap_masked-scaffold6039-abinit-gene-0.28, snap_masked-scaffold6245-abinit-gene-1.11, snap_masked-scaffold634-abinit-gene-0.18, snap_masked-scaffold6417-abinit-gene-0.14, snap_masked-scaffold6918-abinit-gene-1.16, snap_masked-scaffold7241-abinit-gene-0.16, snap_masked-scaffold7388-abinit-gene-1.18, snap_masked-scaffold7619-abinit-gene-0.30, snap_masked-scaffold780-abinit-gene-0.21, snap_masked-scaffold7837-abinit-gene-0.20, snap_masked-scaffold7921-abinit-gene-1.32, snap_masked-scaffold8066-abinit-gene-0.24, snap_masked-scaffold815-abinit-gene-1.21, snap_masked-scaffold828-abinit-gene-0.27, snap_masked-scaffold8418-abinit-gene-0.3, snap_masked-scaffold8512-abinit-gene-0.4, snap_masked-scaffold8587-abinit-gene-0.4, snap_masked-scaffold883-abinit-gene-1.23, snap_masked-scaffold8941-abinit-gene-0.6, snap_masked-scaffold9128-abinit-gene-0.7,
snap_masked-scaffold9171-abinit-gene-0.15, snap_masked-scaffold9172-abinit-gene-0.8, snap_masked-scaffold9268-abinit-gene-0.21, snap_masked-scaffold9387-abinit-gene-0.19, snap_masked-scaffold9545-abinit-gene-0.6, snap_masked-scaffold981-abinit-gene-0.13

Regulon: maker-scaffold6551-snap-gene-0.42 targets
